Organism: Colletotrichum sidae. Proteins placed by automatic annotation (unreviewed entries).

Sub-pathway: (R)-lactate from methylglyoxal
Step 1 of 2: lactoylglutathione lyase (EC 4.4.1.5). Genes: glo1 (C8034_v002532, A0A4R8TR24)
  (R)-S-lactoylglutathione = methylglyoxal + glutathione [RHEA:19069]
Step 2 of 2: hydroxyacylglutathione hydrolase (EC 3.1.2.6). Genes: C8034_v012291 (A0A4R8TH56)
  an S-(2-hydroxyacyl)glutathione + H2O = a 2-hydroxy carboxylate + glutathione + H(+) [RHEA:21864]

Pathway: methylglyoxal degradation (secondary metabolite metabolism) in Colletotrichum sidae.
